Pyruvate metabolism - Pyrodictium delaneyi
KEGG pathway pdl00620
Organism: Pyrodictium delaneyi (Prokaryotes > Archaea > Thermoproteota > Pyrodictium)
Genes are placed on KEGG's reference pathway by orthology. The organism may not use every step.
Class: Metabolism > Carbohydrate metabolism

Reactions
  Pyruvate <=> Acetyl-CoA. 2 Reduced ferredoxin + Acetyl-CoA + CO2 + 2 H+ <=> 2 Oxidized ferredoxin + Pyruvate + CoA (R01196, EC 1.2.7.1, 1.2.7.11). Catalysed by pyruvate ferredoxin oxidoreductase alpha subunit: Pyrde_0268, Pyrde_1448; pyruvate ferredoxin oxidoreductase beta subunit: Pyrde_0267, Pyrde_1449; pyruvate ferredoxin oxidoreductase delta subunit: Pyrde_0269, Pyrde_1447; pyruvate ferredoxin oxidoreductase gamma subunit: Pyrde_0270, Pyrde_1446; 2-oxoglutarate/2-oxoacid ferredoxin oxidoreductase subunit alpha: Pyrde_1713; 2-oxoglutarate/2-oxoacid ferredoxin oxidoreductase subunit beta: Pyrde_1714.
  Enzyme N6-(dihydrolipoyl)lysine <=> Enzyme N6-(lipoyl)lysine. Enzyme N6-(dihydrolipoyl)lysine + NAD+ <=> Enzyme N6-(lipoyl)lysine + NADH + H+ (R07618, EC 1.8.1.4). Catalysed by dihydrolipoyl dehydrogenase: Pyrde_0940.
  Phosphoenolpyruvate => Oxaloacetate. Orthophosphate + Oxaloacetate <=> H2O + Phosphoenolpyruvate + CO2 (R00345, EC 4.1.1.31). Catalysed by phosphoenolpyruvate carboxylase: Pyrde_0019.
  Pyruvate <=> Phosphoenolpyruvate. ATP + Pyruvate + H2O <=> AMP + Phosphoenolpyruvate + Orthophosphate (R00199, EC 2.7.9.2). Catalysed by pyruvate, water dikinase: Pyrde_1059.
  Phosphoenolpyruvate => Pyruvate. ATP + Pyruvate <=> ADP + Phosphoenolpyruvate (R00200, EC 2.7.1.40). Catalysed by pyruvate kinase: Pyrde_1716.
  Acetyl phosphate => Acetate. Acetyl phosphate + H2O <=> Acetate + Orthophosphate (R00317, EC 3.6.1.7). Catalysed by acylphosphatase: Pyrde_1452.
  Acetate <=> Acetyl-CoA. ATP + Acetate + CoA <=> ADP + Acetyl-CoA + Orthophosphate (R00229, EC 6.2.1.13). Catalysed by acetate---CoA ligase (ADP-forming) subunit alpha: Pyrde_1729; acetate---CoA ligase (ADP-forming) subunit beta: Pyrde_0750.
  Acetate <=> Acetyl adenylate. ATP + Acetate <=> Diphosphate + Acetyl adenylate (R00316, EC 6.2.1.1). Catalysed by acetyl-CoA synthetase: Pyrde_0366.
  Acetyl adenylate <=> Acetyl-CoA. Acetyl adenylate + CoA <=> AMP + Acetyl-CoA (R00236, EC 6.2.1.1). Catalysed by acetyl-CoA synthetase: Pyrde_0366.
  Acetyl-CoA => Acetoacetyl-CoA. 2 Acetyl-CoA <=> CoA + Acetoacetyl-CoA (R00238, EC 2.3.1.9). Catalysed by acetyl-CoA C-acetyltransferase: Pyrde_0240, Pyrde_0426.
  (S)-Malate <=> Pyruvate. (S)-Malate + NAD+ <=> Pyruvate + CO2 + NADH + H+ (R00214, EC 1.1.1.38). Catalysed by malate dehydrogenase (oxaloacetate-decarboxylating): Pyrde_1925.
  Acetyl-CoA => Malonyl-CoA. ATP + Acetyl-CoA + HCO3- <=> ADP + Orthophosphate + Malonyl-CoA (R00742, EC 6.4.1.2). Catalysed by acetyl-CoA carboxylase, biotin carboxylase subunit: Pyrde_1237.
  Acetyl-CoA => alpha-Isopropylmalate. alpha-Isopropylmalate + CoA <=> Acetyl-CoA + 3-Methyl-2-oxobutanoic acid + H2O (R01213, EC 2.3.3.13). Catalysed by 2-isopropylmalate synthase: Pyrde_0753, Pyrde_1737, Pyrde_1931.
  Phosphoenolpyruvate => Pyruvate. Nucleoside triphosphate + Pyruvate <=> NDP + Phosphoenolpyruvate (R02320, EC 2.7.1.40). Catalysed by pyruvate kinase: Pyrde_1716.
  (S)-Malate <=> Fumarate. (S)-Malate <=> Fumarate + H2O (R01082, EC 4.2.1.2). Catalysed by fumarate hydratase subunit alpha: Pyrde_1915; fumarate hydratase subunit beta: Pyrde_1916.
  (R)-S-Lactoylglutathione => (R)-Lactate. (R)-S-Lactoylglutathione + H2O <=> Glutathione + (R)-Lactate (R01736, EC 3.1.2.6). Catalysed by hydroxyacylglutathione hydrolase: Pyrde_0331.

Compounds on the reference map, across all species
Pyruvate; Acetyl-CoA; Acetate; Oxaloacetate; Succinate; Formate; Thiamin diphosphate; Phosphoenolpyruvate; Malonyl-CoA; Acetaldehyde; Fumarate; (S)-Malate; (S)-Lactate; Acetyl phosphate; (R)-Lactate; Acetoacetyl-CoA; (S)-Lactaldehyde; Ethanol; Methylglyoxal; (R)-Lactaldehyde; (R)-2-Hydroxybutane-1,2,4-tricarboxylate; (R)-2-Ethylmalate; alpha-Isopropylmalate; Acetylenedicarboxylate; (R)-S-Lactoylglutathione; 2-Hydroxyethylenedicarboxylate; 2-(alpha-Hydroxyethyl)thiamine diphosphate; Acetyl adenylate; 2-Propylmalate; Enzyme N6-(lipoyl)lysine; Enzyme N6-(dihydrolipoyl)lysine; [Dihydrolipoyllysine-residue acetyltransferase] S-acetyldihydrolipoyllysine

Modules complete in this genome
  Pyruvate oxidation, pyruvate => acetyl-CoA (M00307)

Related pathways
  Glycolysis / Gluconeogenesis; Citrate cycle (TCA cycle); Fatty acid biosynthesis; Alanine, aspartate and glutamate metabolism; Glycine, serine and threonine metabolism; Valine, leucine and isoleucine biosynthesis; Lysine biosynthesis; Glyoxylate and dicarboxylate metabolism; Propanoate metabolism; Butanoate metabolism; Nicotinate and nicotinamide metabolism
